Organism: Pseudomonas jessenii. Proteins placed by automatic annotation (unreviewed entries).

Sub-pathway: glutaryl-CoA from L-lysine
Step 6 of 6: dihydrolipoyllysine-residue succinyltransferase (EC 2.3.1.61). Genes: SAMN04490187_2629 (A0A231GN17), odhB (FHG55_07110, A0A5C4L0C0)
  N(6)-[(R)-dihydrolipoyl]-L-lysyl-[protein] + succinyl-CoA = N(6)-[(R)-S(8)-succinyldihydrolipoyl]-L-lysyl-[protein] + CoA [RHEA:15213]

Pathway: L-lysine degradation via saccharopine pathway (amino-acid degradation) in Pseudomonas jessenii.
